Fatty acid biosynthesis in Komagataella pastoris (genes given as their S. cerevisiae orthologs)
Subsystem of ecModel (Yeast-Species-GEMs, ec_Komagataella_pastoris_GEM), a genome-scale metabolic model of Komagataella pastoris (genes given as their S. cerevisiae orthologs). It holds 58 reactions and 9 genes.

1. acetyl-Coa carboxylase (No1) (r_0108No1)
   acetyl-CoA [mitochondrion] + ATP [mitochondrion] + bicarbonate [mitochondrion] + 9.2285e-06 prot_Q00955 [cytoplasm] -> ADP [mitochondrion] + H+ [mitochondrion] + malonyl-CoA [mitochondrion] + phosphate [mitochondrion]
   Genes: ACC1

2. acetyl-CoA carboxylase, reaction (No1) (r_0109No1)
   acetyl-CoA + ATP + bicarbonate + 0.00022584 prot_Q00955 + 0.00022584 prot_P48445 -> ADP + H+ + malonyl-CoA + phosphate  (cytoplasm)
   Genes: BPL1 and ACC1

3. fatty-acyl-CoA synthase (n-C16:0CoA) (No1) (r_2140No1)
   acetyl-CoA + 21 H+ + 7 malonyl-CoA + 14 NADPH + 2.3148e-06 prot_P07149 + 2.3148e-06 prot_P19097 -> 7 CO2 + 7 CoA + 7 H2O + 14 NADP(+) + palmitoyl-CoA  (cytoplasm)
   Genes: FAS1 and FAS2

4. fatty-acyl-CoA synthase (n-C18:0CoA) (No1) (r_2141No1)
   acetyl-CoA + 24 H+ + 8 malonyl-CoA + 16 NADPH + 2.3148e-06 prot_P07149 + 2.3148e-06 prot_P19097 -> 8 CO2 + 8 CoA + 8 H2O + 16 NADP(+) + stearoyl-CoA  (cytoplasm)
   Genes: FAS1 and FAS2

5. B-ketoacyl-ACP synthase (acetoacetyl-ACP) (No1) (r_2142No1)
   acetyl-ACP [mitochondrion] + carboxyacetyl-ACP [mitochondrion] + H+ [mitochondrion] + 5.0413e-07 prot_P32463 [cytoplasm] + 5.0413e-07 prot_P39525 [cytoplasm] -> CO2 [mitochondrion] + ACP1 [mitochondrion] + acetoacetyl-ACP [mitochondrion]
   Genes: CEM1 and ACP1

6. 3-oxoacyl-ACP reductase (3-hydroxybutanoyl-ACP) (No1) (r_2145No1)
   H+ [mitochondrion] + NADPH [mitochondrion] + acetoacetyl-ACP [mitochondrion] + 8.0585e-07 prot_P35731 [cytoplasm] -> NADP(+) [mitochondrion] + 3-hydroxybutanoyl-ACP [mitochondrion]
   Genes: OAR1

7. B-ketoacyl-ACP synthase (3-oxo-hexanoyl-ACP) (No1) (r_2143No1)
   carboxyacetyl-ACP [mitochondrion] + H+ [mitochondrion] + butanoyl-ACP [mitochondrion] + 5.0413e-07 prot_P32463 [cytoplasm] + 5.0413e-07 prot_P39525 [cytoplasm] -> CO2 [mitochondrion] + ACP1 [mitochondrion] + 3-oxo-hexanoyl-ACP [mitochondrion]
   Genes: CEM1 and ACP1

8. 3-oxoacyl-ACP reductase (3-hydroxyhexanoyl-ACP) (No1) (r_2146No1)
   H+ [mitochondrion] + NADPH [mitochondrion] + 3-oxo-hexanoyl-ACP [mitochondrion] + 8.0585e-07 prot_P35731 [cytoplasm] -> NADP(+) [mitochondrion] + 3-hydroxyhexanoyl-ACP [mitochondrion]
   Genes: OAR1

9. B-ketoacyl-ACP synthase (3-oxo-octanoyl-ACP) (No1) (r_2144No1)
   carboxyacetyl-ACP [mitochondrion] + H+ [mitochondrion] + hexanoyl-ACP [mitochondrion] + 5.0413e-07 prot_P32463 [cytoplasm] + 5.0413e-07 prot_P39525 [cytoplasm] -> CO2 [mitochondrion] + ACP1 [mitochondrion] + 3-oxo-octanoyl-ACP [mitochondrion]
   Genes: CEM1 and ACP1

10. 3-oxoacyl-ACP reductase (3-hydroxyoctanoyl-ACP) (No1) (r_2147No1)
   H+ [mitochondrion] + NADPH [mitochondrion] + 3-oxo-octanoyl-ACP [mitochondrion] + 8.0585e-07 prot_P35731 [cytoplasm] -> NADP(+) [mitochondrion] + 3-hydroxyoctanoyl-ACP [mitochondrion]
   Genes: OAR1

11. fatty-acid--CoA ligase (decanoate) (No1) (r_0399No1)
   ATP [peroxisome] + CoA [peroxisome] + decanoate [peroxisome] + 0.0095785 prot_P39518 [cytoplasm] -> AMP [peroxisome] + decanoyl-CoA [peroxisome] + diphosphate [peroxisome]
   Genes: FAA2

12. fatty-acid--CoA ligase (decanoate) (reversible) (No1) (r_0399_REVNo1)
   AMP [peroxisome] + decanoyl-CoA [peroxisome] + diphosphate [peroxisome] + 0.00023148 prot_P39518 [cytoplasm] -> ATP [peroxisome] + CoA [peroxisome] + decanoate [peroxisome]
   Genes: FAA2

13. fatty-acid--CoA ligase (dodecanoate) (No1) (r_0400No1)
   ATP [peroxisome] + CoA [peroxisome] + laurate [peroxisome] + 0.0095785 prot_P39518 [cytoplasm] -> AMP [peroxisome] + diphosphate [peroxisome] + lauroyl-CoA [peroxisome]
   Genes: FAA2

14. fatty-acid--CoA ligase (dodecanoate) (reversible) (No1) (r_0400_REVNo1)
   AMP [peroxisome] + diphosphate [peroxisome] + lauroyl-CoA [peroxisome] + 0.00023148 prot_P39518 [cytoplasm] -> ATP [peroxisome] + CoA [peroxisome] + laurate [peroxisome]
   Genes: FAA2

15. fatty-acid--CoA ligase (hexadecanoate) (No1) (r_0402No1)
   ATP [peroxisome] + CoA [peroxisome] + palmitate [peroxisome] + 0.0095785 prot_P39518 [cytoplasm] -> AMP [peroxisome] + diphosphate [peroxisome] + palmitoyl-CoA [peroxisome]
   Genes: FAA2

16. fatty-acid--CoA ligase (hexadecanoate) (reversible) (No1) (r_0402_REVNo1)
   AMP [peroxisome] + diphosphate [peroxisome] + palmitoyl-CoA [peroxisome] + 0.00023148 prot_P39518 [cytoplasm] -> ATP [peroxisome] + CoA [peroxisome] + palmitate [peroxisome]
   Genes: FAA2

17. fatty-acid--CoA ligase (octanoate) (No1) (r_0410No1)
   ATP [peroxisome] + CoA [peroxisome] + octanoate [peroxisome] + 0.0095785 prot_P39518 [cytoplasm] -> AMP [peroxisome] + diphosphate [peroxisome] + octanoyl-CoA [peroxisome]
   Genes: FAA2

18. fatty-acid--CoA ligase (octanoate) (reversible) (No1) (r_0410_REVNo1)
   AMP [peroxisome] + diphosphate [peroxisome] + octanoyl-CoA [peroxisome] + 0.00023148 prot_P39518 [cytoplasm] -> ATP [peroxisome] + CoA [peroxisome] + octanoate [peroxisome]
   Genes: FAA2

19. fatty-acid--CoA ligase (tetradecanoate) (No1) (r_0412No1)
   ATP [peroxisome] + CoA [peroxisome] + myristate [peroxisome] + 0.0095785 prot_P39518 [cytoplasm] -> AMP [peroxisome] + diphosphate [peroxisome] + myristoyl-CoA [peroxisome]
   Genes: FAA2

20. fatty-acid--CoA ligase (tetradecanoate) (reversible) (No1) (r_0412_REVNo1)
   AMP [peroxisome] + diphosphate [peroxisome] + myristoyl-CoA [peroxisome] + 0.00023148 prot_P39518 [cytoplasm] -> ATP [peroxisome] + CoA [peroxisome] + myristate [peroxisome]
   Genes: FAA2

21. fatty-acid--CoA ligase (dodecanoate), ER membrane (No1) (r_2194No1)
   CoA [endoplasmic reticulum membrane] + ATP [endoplasmic reticulum membrane] + laurate [endoplasmic reticulum membrane] + 0.0095785 prot_P30624 [cytoplasm] -> lauroyl-CoA [endoplasmic reticulum membrane] + AMP [endoplasmic reticulum membrane] + diphosphate [endoplasmic reticulum membrane]
   Genes: FAA1

22. fatty-acid--CoA ligase (dodecanoate), ER membrane (reversible) (No1) (r_2194_REVNo1)
   lauroyl-CoA [endoplasmic reticulum membrane] + AMP [endoplasmic reticulum membrane] + diphosphate [endoplasmic reticulum membrane] + 0.00023148 prot_P30624 [cytoplasm] -> CoA [endoplasmic reticulum membrane] + ATP [endoplasmic reticulum membrane] + laurate [endoplasmic reticulum membrane]
   Genes: FAA1

23. fatty-acid--CoA ligase (tetradecanoate), ER membrane (No1) (r_2195No1)
   CoA [endoplasmic reticulum membrane] + ATP [endoplasmic reticulum membrane] + myristate [endoplasmic reticulum membrane] + 0.0095785 prot_P30624 [cytoplasm] -> myristoyl-CoA [endoplasmic reticulum membrane] + AMP [endoplasmic reticulum membrane] + diphosphate [endoplasmic reticulum membrane]
   Genes: FAA1

24. fatty-acid--CoA ligase (tetradecanoate), ER membrane (reversible) (No1) (r_2195_REVNo1)
   myristoyl-CoA [endoplasmic reticulum membrane] + AMP [endoplasmic reticulum membrane] + diphosphate [endoplasmic reticulum membrane] + 0.00023148 prot_P30624 [cytoplasm] -> CoA [endoplasmic reticulum membrane] + ATP [endoplasmic reticulum membrane] + myristate [endoplasmic reticulum membrane]
   Genes: FAA1

25. fatty-acid--CoA ligase (hexadecanoate), ER membrane (No1) (r_2196No1)
   CoA [endoplasmic reticulum membrane] + ATP [endoplasmic reticulum membrane] + palmitate [endoplasmic reticulum membrane] + 0.0095785 prot_P30624 [cytoplasm] -> palmitoyl-CoA [endoplasmic reticulum membrane] + AMP [endoplasmic reticulum membrane] + diphosphate [endoplasmic reticulum membrane]
   Genes: FAA1

26. fatty-acid--CoA ligase (hexadecanoate), ER membrane (reversible) (No1) (r_2196_REVNo1)
   palmitoyl-CoA [endoplasmic reticulum membrane] + AMP [endoplasmic reticulum membrane] + diphosphate [endoplasmic reticulum membrane] + 0.00023148 prot_P30624 [cytoplasm] -> CoA [endoplasmic reticulum membrane] + ATP [endoplasmic reticulum membrane] + palmitate [endoplasmic reticulum membrane]
   Genes: FAA1

27. fatty-acid--CoA ligase (hexadecenoate), ER membrane (No1) (r_2197No1)
   CoA [endoplasmic reticulum membrane] + ATP [endoplasmic reticulum membrane] + palmitoleate [endoplasmic reticulum membrane] + 0.0095785 prot_P30624 [cytoplasm] -> palmitoleoyl-CoA(4-) [endoplasmic reticulum membrane] + AMP [endoplasmic reticulum membrane] + diphosphate [endoplasmic reticulum membrane]
   Genes: FAA1

28. fatty-acid--CoA ligase (hexadecenoate), ER membrane (reversible) (No1) (r_2197_REVNo1)
   palmitoleoyl-CoA(4-) [endoplasmic reticulum membrane] + AMP [endoplasmic reticulum membrane] + diphosphate [endoplasmic reticulum membrane] + 0.00023148 prot_P30624 [cytoplasm] -> CoA [endoplasmic reticulum membrane] + ATP [endoplasmic reticulum membrane] + palmitoleate [endoplasmic reticulum membrane]
   Genes: FAA1

29. fatty-acid--CoA ligase (octadecanoate), ER membrane (No1) (r_2198No1)
   CoA [endoplasmic reticulum membrane] + ATP [endoplasmic reticulum membrane] + stearate [endoplasmic reticulum membrane] + 0.0095785 prot_P30624 [cytoplasm] -> stearoyl-CoA [endoplasmic reticulum membrane] + AMP [endoplasmic reticulum membrane] + diphosphate [endoplasmic reticulum membrane]
   Genes: FAA1

30. fatty-acid--CoA ligase (octadecanoate), ER membrane (reversible) (No1) (r_2198_REVNo1)
   stearoyl-CoA [endoplasmic reticulum membrane] + AMP [endoplasmic reticulum membrane] + diphosphate [endoplasmic reticulum membrane] + 0.00023148 prot_P30624 [cytoplasm] -> CoA [endoplasmic reticulum membrane] + ATP [endoplasmic reticulum membrane] + stearate [endoplasmic reticulum membrane]
   Genes: FAA1

31. fatty-acid--CoA ligase (octadecenoate), ER membrane (No1) (r_2199No1)
   CoA [endoplasmic reticulum membrane] + ATP [endoplasmic reticulum membrane] + oleate [endoplasmic reticulum membrane] + 0.0095785 prot_P30624 [cytoplasm] -> oleoyl-CoA [endoplasmic reticulum membrane] + AMP [endoplasmic reticulum membrane] + diphosphate [endoplasmic reticulum membrane]
   Genes: FAA1

32. fatty-acid--CoA ligase (octadecenoate), ER membrane (reversible) (No1) (r_2199_REVNo1)
   oleoyl-CoA [endoplasmic reticulum membrane] + AMP [endoplasmic reticulum membrane] + diphosphate [endoplasmic reticulum membrane] + 0.00023148 prot_P30624 [cytoplasm] -> CoA [endoplasmic reticulum membrane] + ATP [endoplasmic reticulum membrane] + oleate [endoplasmic reticulum membrane]
   Genes: FAA1

33. fatty-acid--CoA ligase (dodecanoate), lipid particle (No1) (r_2200No1)
   CoA [lipid particle] + ATP [lipid particle] + laurate [lipid particle] + 0.0095785 prot_P30624 [cytoplasm] -> diphosphate [lipid particle] + AMP [lipid particle] + lauroyl-CoA [lipid particle]
   Genes: FAA1

34. fatty-acid--CoA ligase (dodecanoate), lipid particle (reversible) (No1) (r_2200_REVNo1)
   diphosphate [lipid particle] + AMP [lipid particle] + lauroyl-CoA [lipid particle] + 0.00023148 prot_P30624 [cytoplasm] -> CoA [lipid particle] + ATP [lipid particle] + laurate [lipid particle]
   Genes: FAA1

35. fatty-acid--CoA ligase (tetradecanoate), lipid particle (No1) (r_2201No1)
   CoA [lipid particle] + ATP [lipid particle] + myristate [lipid particle] + 0.0095785 prot_P30624 [cytoplasm] -> diphosphate [lipid particle] + AMP [lipid particle] + myristoyl-CoA [lipid particle]
   Genes: FAA1

36. fatty-acid--CoA ligase (tetradecanoate), lipid particle (reversible) (No1) (r_2201_REVNo1)
   diphosphate [lipid particle] + AMP [lipid particle] + myristoyl-CoA [lipid particle] + 0.00023148 prot_P30624 [cytoplasm] -> CoA [lipid particle] + ATP [lipid particle] + myristate [lipid particle]
   Genes: FAA1

37. fatty-acid--CoA ligase (hexadecanoate), lipid particle (No1) (r_2202No1)
   CoA [lipid particle] + ATP [lipid particle] + palmitate [lipid particle] + 0.0095785 prot_P30624 [cytoplasm] -> diphosphate [lipid particle] + AMP [lipid particle] + palmitoyl-CoA [lipid particle]
   Genes: FAA1

38. fatty-acid--CoA ligase (hexadecanoate), lipid particle (reversible) (No1) (r_2202_REVNo1)
   diphosphate [lipid particle] + AMP [lipid particle] + palmitoyl-CoA [lipid particle] + 0.00023148 prot_P30624 [cytoplasm] -> CoA [lipid particle] + ATP [lipid particle] + palmitate [lipid particle]
   Genes: FAA1

39. fatty-acid--CoA ligase (hexadecenoate), lipid particle (No1) (r_2203No1)
   CoA [lipid particle] + ATP [lipid particle] + palmitoleate [lipid particle] + 0.0095785 prot_P30624 [cytoplasm] -> diphosphate [lipid particle] + AMP [lipid particle] + palmitoleoyl-CoA(4-) [lipid particle]
   Genes: FAA1

40. fatty-acid--CoA ligase (hexadecenoate), lipid particle (reversible) (No1) (r_2203_REVNo1)
   diphosphate [lipid particle] + AMP [lipid particle] + palmitoleoyl-CoA(4-) [lipid particle] + 0.00023148 prot_P30624 [cytoplasm] -> CoA [lipid particle] + ATP [lipid particle] + palmitoleate [lipid particle]
   Genes: FAA1

41. fatty-acid--CoA ligase (octadecanoate), lipid particle (No1) (r_2204No1)
   CoA [lipid particle] + ATP [lipid particle] + stearate [lipid particle] + 0.0095785 prot_P30624 [cytoplasm] -> diphosphate [lipid particle] + AMP [lipid particle] + stearoyl-CoA [lipid particle]
   Genes: FAA1

42. fatty-acid--CoA ligase (octadecanoate), lipid particle (reversible) (No1) (r_2204_REVNo1)
   diphosphate [lipid particle] + AMP [lipid particle] + stearoyl-CoA [lipid particle] + 0.00023148 prot_P30624 [cytoplasm] -> CoA [lipid particle] + ATP [lipid particle] + stearate [lipid particle]
   Genes: FAA1

43. fatty-acid--CoA ligase (octadecenoate), lipid particle (No1) (r_2205No1)
   CoA [lipid particle] + ATP [lipid particle] + oleate [lipid particle] + 0.0095785 prot_P30624 [cytoplasm] -> diphosphate [lipid particle] + AMP [lipid particle] + oleoyl-CoA [lipid particle]
   Genes: FAA1

44. fatty-acid--CoA ligase (octadecenoate), lipid particle (reversible) (No1) (r_2205_REVNo1)
   diphosphate [lipid particle] + AMP [lipid particle] + oleoyl-CoA [lipid particle] + 0.00023148 prot_P30624 [cytoplasm] -> CoA [lipid particle] + ATP [lipid particle] + oleate [lipid particle]
   Genes: FAA1

45. fatty-acid--CoA ligase (hexadecenoate), peroxisome (No1) (r_2206No1)
   ATP [peroxisome] + CoA [peroxisome] + palmitoleate [peroxisome] + 0.0095785 prot_P39518 [cytoplasm] -> AMP [peroxisome] + diphosphate [peroxisome] + palmitoleoyl-CoA(4-) [peroxisome]
   Genes: FAA2

46. fatty-acid--CoA ligase (hexadecenoate), peroxisome (reversible) (No1) (r_2206_REVNo1)
   AMP [peroxisome] + diphosphate [peroxisome] + palmitoleoyl-CoA(4-) [peroxisome] + 0.00023148 prot_P39518 [cytoplasm] -> ATP [peroxisome] + CoA [peroxisome] + palmitoleate [peroxisome]
   Genes: FAA2

47. fatty-acid--CoA ligase (octadecanoate), peroxisome (No1) (r_2207No1)
   ATP [peroxisome] + CoA [peroxisome] + stearate [peroxisome] + 0.0095785 prot_P39518 [cytoplasm] -> AMP [peroxisome] + diphosphate [peroxisome] + stearoyl-CoA [peroxisome]
   Genes: FAA2

48. fatty-acid--CoA ligase (octadecanoate), peroxisome (reversible) (No1) (r_2207_REVNo1)
   AMP [peroxisome] + diphosphate [peroxisome] + stearoyl-CoA [peroxisome] + 0.00023148 prot_P39518 [cytoplasm] -> ATP [peroxisome] + CoA [peroxisome] + stearate [peroxisome]
   Genes: FAA2

49. fatty-acid--CoA ligase (octadecenoate), peroxisome (No1) (r_2208No1)
   ATP [peroxisome] + CoA [peroxisome] + oleate [peroxisome] + 0.0095785 prot_P39518 [cytoplasm] -> AMP [peroxisome] + diphosphate [peroxisome] + oleoyl-CoA [peroxisome]
   Genes: FAA2

50. fatty-acid--CoA ligase (octadecenoate), peroxisome (reversible) (No1) (r_2208_REVNo1)
   AMP [peroxisome] + diphosphate [peroxisome] + oleoyl-CoA [peroxisome] + 0.00023148 prot_P39518 [cytoplasm] -> ATP [peroxisome] + CoA [peroxisome] + oleate [peroxisome]
   Genes: FAA2

51. fatty-acid--CoA ligase (arachidate), cell envelope (No1) (r_2209No1)
   ATP [cell envelope] + CoA [cell envelope] + arachidate [cell envelope] + 0.0095785 prot_P30624 [cytoplasm] -> AMP [cell envelope] + diphosphate [cell envelope] + icosanoyl-CoA [cell envelope]
   Genes: FAA1

52. fatty-acid--CoA ligase (arachidate), cell envelope (reversible) (No1) (r_2209_REVNo1)
   AMP [cell envelope] + diphosphate [cell envelope] + icosanoyl-CoA [cell envelope] + 0.00023148 prot_P30624 [cytoplasm] -> ATP [cell envelope] + CoA [cell envelope] + arachidate [cell envelope]
   Genes: FAA1

53. fatty-acid--CoA ligase (behenate), cell envelope (No1) (r_2210No1)
   ATP [cell envelope] + CoA [cell envelope] + behenate [cell envelope] + 0.0095785 prot_P30624 [cytoplasm] -> AMP [cell envelope] + diphosphate [cell envelope] + docosanoyl-CoA [cell envelope]
   Genes: FAA1

54. fatty-acid--CoA ligase (behenate), cell envelope (reversible) (No1) (r_2210_REVNo1)
   AMP [cell envelope] + diphosphate [cell envelope] + docosanoyl-CoA [cell envelope] + 0.00023148 prot_P30624 [cytoplasm] -> ATP [cell envelope] + CoA [cell envelope] + behenate [cell envelope]
   Genes: FAA1

55. fatty-acid--CoA ligase (lignoceric acid), cell envelope (No1) (r_2211No1)
   ATP [cell envelope] + CoA [cell envelope] + lignoceric acid [cell envelope] + 0.0095785 prot_P30624 [cytoplasm] -> AMP [cell envelope] + diphosphate [cell envelope] + tetracosanoyl-CoA [cell envelope]
   Genes: FAA1

56. fatty-acid--CoA ligase (lignoceric acid), cell envelope (reversible) (No1) (r_2211_REVNo1)
   AMP [cell envelope] + diphosphate [cell envelope] + tetracosanoyl-CoA [cell envelope] + 0.00023148 prot_P30624 [cytoplasm] -> ATP [cell envelope] + CoA [cell envelope] + lignoceric acid [cell envelope]
   Genes: FAA1

57. fatty-acid--CoA ligase (cerotic acid), cell envelope (No1) (r_2212No1)
   ATP [cell envelope] + CoA [cell envelope] + cerotic acid [cell envelope] + 0.0095785 prot_P30624 [cytoplasm] -> AMP [cell envelope] + diphosphate [cell envelope] + hexacosanoyl-CoA [cell envelope]
   Genes: FAA1

58. fatty-acid--CoA ligase (cerotic acid), cell envelope (reversible) (No1) (r_2212_REVNo1)
   AMP [cell envelope] + diphosphate [cell envelope] + hexacosanoyl-CoA [cell envelope] + 0.00023148 prot_P30624 [cytoplasm] -> ATP [cell envelope] + CoA [cell envelope] + cerotic acid [cell envelope]
   Genes: FAA1

Genes: ACC1, BPL1, FAA2, FAS1, FAS2, CEM1, ACP1, OAR1, FAA1